Protein lipoylation via exogenous pathway in Metschnikowia bicuspidata

Class: Protein modification. Proteins placed by automatic annotation (unreviewed entries).

Other members. Genes: METBISCDRAFT_26504 (A0A4P9ZHU0)
